# Nucleotide excision repair - Pedobacter mucosus
KEGG pathway pmuo03420
Organism: Pedobacter mucosus (Prokaryotes > Bacteria > Bacteroidota > Pedobacter)
Derived from the reference map by orthology, which does not show that the pathway is active here.
Class: Genetic Information Processing > Replication and repair

Genes
- mfd (LOK61_16985): transcription-repair coupling factor [K03723; EC 5.6.2.4]
- uvrA (LOK61_00760): excinuclease ABC subunit UvrA [K03701]
- uvrA (LOK61_14240): excinuclease ABC subunit UvrA [K03701]
- uvrB (LOK61_16220): excinuclease ABC subunit UvrB [K03702]
- uvrC (LOK61_19850): excinuclease ABC subunit UvrC [K03703]
- LOK61_11095: UvrD-helicase domain-containing protein [K03657; EC 5.6.2.4]
- polA (LOK61_17820): DNA polymerase I [K02335; EC 2.7.7.7]
- ligA (LOK61_01370): NAD-dependent DNA ligase LigA [K01972; EC 6.5.1.2]
